# Oxidative phosphorylation - Gulosibacter sediminis
KEGG pathway gsd00190
Organism: Gulosibacter sediminis (Prokaryotes > Bacteria > Actinomycetota > Gulosibacter)
Projected from a reference pathway through KEGG orthologs, so not all of it need apply to this organism.
Class: Metabolism > Energy metabolism

Reactions:
- Succinate + Quinone => Fumarate + Hydroquinone. Quinone + Succinate <=> Hydroquinone + Fumarate (R02164, EC 1.3.5.1). Catalysed by succinate dehydrogenase flavoprotein subunit: sdhA (M3M28_10445); succinate dehydrogenase iron-sulfur subunit: M3M28_10450; succinate dehydrogenase cytochrome b subunit: sdhC (M3M28_10435); succinate dehydrogenase membrane anchor subunit: M3M28_10440.

Other genes on the map:
- M3M28_04635: FAD-dependent oxidoreductase [K03885; EC 1.6.5.9]
- M3M28_07200: Rieske 2Fe-2S domain-containing protein [K03890; EC 7.1.1.8]
- M3M28_07195: cytochrome bc complex cytochrome b subunit [K03891; EC 7.1.1.8]
- M3M28_07205: c-type cytochrome [K03889; EC 7.1.1.8]
- M3M28_06515: heme o synthase [K02257; EC 2.5.1.141]
- M3M28_07235: cytochrome c oxidase subunit 4 [K27109; EC 7.1.1.9]
- M3M28_07210: heme-copper oxidase subunit III [K02276; EC 7.1.1.9]
- ctaD (M3M28_07240): cytochrome c oxidase subunit I [K02274; EC 7.1.1.9]
- coxB (M3M28_07245): cytochrome c oxidase subunit II [K02275; EC 7.1.1.9]
- M3M28_06510: COX15/CtaA family protein [K02259; EC 1.17.99.9]
- M3M28_08585: cytochrome ubiquinol oxidase subunit I [K00425; EC 7.1.1.7]
- cydB (M3M28_08580): cytochrome d ubiquinol oxidase subunit II [K00426; EC 7.1.1.7]
- atpA (M3M28_05580): F0F1 ATP synthase subunit alpha [K02111; EC 7.1.2.2, 7.2.2.1]
- atpD (M3M28_05590): F0F1 ATP synthase subunit beta [K02112; EC 7.1.2.2, 7.2.2.1]
- M3M28_05585: F0F1 ATP synthase subunit gamma [K02115]
- M3M28_05575: F0F1 ATP synthase subunit delta [K02113]
- M3M28_05595: F0F1 ATP synthase subunit epsilon [K02114]
- atpB (M3M28_05560): F0F1 ATP synthase subunit A [K02108]
- M3M28_05570: F0F1 ATP synthase subunit B [K02109]
- atpE (M3M28_05565): ATP synthase F0 subunit C [K02110]
- M3M28_00775: inorganic diphosphatase [K01507; EC 3.6.1.1]
- M3M28_09225: RNA degradosome polyphosphate kinase [K00937; EC 2.7.4.1]
- ppk2 (M3M28_05760): polyphosphate kinase 2 [K22468; EC 2.7.4.34]

Modules complete in this genome:
- Succinate dehydrogenase, prokaryotes (M00149)
- Cytochrome bc1 complex respiratory unit (M00151)
- Cytochrome c oxidase, prokaryotes (M00155)
- F-type ATPase, prokaryotes and chloroplasts (M00157)
